A KEGG organism pathway
Organism: Ligilactobacillus saerimneri (Prokaryotes > Bacteria > Bacilli > Ligilactobacillus)
The steps and any description are KEGG's general ones. This genome's genes are matched to them by orthology.

## Interactions and regulation (reference wiring, genes placed by orthology)
- Orthophosphate is linked to the complex of pstB + pstA + pstC + pstS (relation type not given).
- L-Glutamine is linked to the complex of GTO87_07550 [glnQ] + GTO87_07545 [glnH] (relation type not given).
- Orthophosphoric monoester is linked to the complex of phnC + phnE + phnD (relation type not given).
- Spermidine/Putrescine is linked to the complex of potA + GTO87_08625 [potB] + GTO87_08630 [potC] + GTO87_08635 [potD] (relation type not given).
- L-Arginine/L-Lysine/L-Histidine is linked to the complex of GTO87_03385 [artQ] + GTO87_03390 [artR] (relation type not given).
- D-Methionine is linked to the complex of GTO87_08040 [metN] + GTO87_08035 [metI] + GTO87_08045 [metQ] (relation type not given).
- Oligopeptide is linked to the complex of GTO87_07965 [oppF] + GTO87_07970 [oppD] + GTO87_07975 [oppC] + GTO87_07980 [oppB] + GTO87_07985 [oppA]/GTO87_08810 [oppA]/GTO87_08960 [oppA] (relation type not given).
- Biotin is linked to GTO87_08865 [bioY] (relation type not given).
- Biotin is linked to the complex of GTO87_07120 [ecfT] + GTO87_07130 [ecfA1] + GTO87_08865 [bioY] + GTO87_07125 [ecfA2] (relation type not given).

## Genes
- GTO87_08635: extracellular solute-binding protein [K11069]
- GTO87_08630: ABC transporter permease subunit [K11070]
- GTO87_08625: ABC transporter permease subunit [K11071]
- potA (GTO87_08620): polyamine ABC transporter ATP-binding protein [K11072; EC 7.6.2.11]
- pstS (GTO87_04925): phosphate ABC transporter substrate-binding protein PstS family protein [K02040]
- pstC (GTO87_04920): phosphate ABC transporter permease subunit PstC [K02037]
- pstA (GTO87_04915): phosphate ABC transporter permease PstA [K02038]
- pstB (GTO87_04905): phosphate ABC transporter ATP-binding protein [K02036; EC 7.3.2.1]
- pstB (GTO87_04910): phosphate ABC transporter ATP-binding protein [K02036; EC 7.3.2.1]
- phnD (GTO87_07835): phosphate/phosphite/phosphonate ABC transporter substrate-binding protein [K02044]
- phnE (GTO87_07820): phosphonate ABC transporter, permease protein PhnE [K02042]
- phnE (GTO87_07825): phosphonate ABC transporter, permease protein PhnE [K02042]
- phnC (GTO87_07830): phosphonate ABC transporter ATP-binding protein [K02041; EC 7.3.2.2]
- GTO87_07545: ABC transporter permease subunit [K10036]
- GTO87_07550: ATP-binding cassette domain-containing protein [K10038; EC 7.4.2.1]
- GTO87_03385: ABC transporter permease subunit [K17077]
- GTO87_03390: ATP-binding cassette domain-containing protein [K23060; EC 7.4.2.1]
- GTO87_08045: MetQ/NlpA family ABC transporter substrate-binding protein [K02073]
- GTO87_08035: ABC transporter permease subunit [K02072]
- GTO87_08040: ATP-binding cassette domain-containing protein [K02071]
- GTO87_07985: peptide ABC transporter substrate-binding protein [K15580]
- GTO87_08810: peptide ABC transporter substrate-binding protein [K15580]
- GTO87_08960: peptide ABC transporter substrate-binding protein [K15580]
- GTO87_07980: ABC transporter permease subunit [K15581]
- GTO87_07975: ABC transporter permease subunit [K15582]
- GTO87_07970: ATP-binding cassette domain-containing protein [K15583]
- GTO87_07965: ABC transporter ATP-binding protein [K10823]
- GTO87_08865: biotin transporter BioY [K03523]
- GTO87_07120: cobalt ABC transporter ATP-binding protein [K16785]
- GTO87_07130: energy-coupling factor transporter ATPase [K16786; EC 7.-.-.-]
- GTO87_07125: energy-coupling factor ABC transporter ATP-binding protein [K16787; EC 7.-.-.-]
- GTO87_05575: ABC transporter permease [K11051]
- GTO87_05580: ATP-binding cassette domain-containing protein [K11050]
- GTO87_07670: ATP-binding cassette domain-containing protein [K18891]
- GTO87_07665: ATP-binding cassette domain-containing protein [K18892]
- GTO87_00415: ATP-binding cassette domain-containing protein [K18887]
- GTO87_00420: ATP-binding cassette domain-containing protein [K18888]
- GTO87_00300: ATP-binding cassette domain-containing protein [K19350]

This pathway is ABC transporters - Ligilactobacillus saerimneri.
KEGG pathway lsw02010
Class: Environmental Information Processing > Membrane transport

The ATP-binding cassette (ABC) transporters form one of the largest known protein families, and are widespread in bacteria, archaea, and eukaryotes. They couple ATP hydrolysis to active transport of a wide variety of substrates such as ions, sugars, lipids, sterols, peptides, proteins, and drugs. The structure of a prokaryotic ABC transporter usually consists of three components; typically two integral membrane proteins each having six transmembrane segments, two peripheral proteins that bind and hydrolyze ATP, and a periplasmic (or lipoprotein) substrate-binding protein. Many of the genes for the three components form operons as in fact observed in many bacterial and archaeal genomes. On the other hand, in a typical eukaryotic ABC transporter, the membrane spanning protein and the ATP-binding protein are fused, forming a multi-domain protein with the membrane-spanning domain (MSD) and the nucleotide-binding domain (NBD).
